Pathway: Carotenoid biosynthesis - Pandoraea fibrosis
KEGG pathway pfib00906
Organism: Pandoraea fibrosis (Prokaryotes > Bacteria > Betaproteobacteria > Pandoraea)
Derived from the reference map by orthology, which does not show that the pathway is active here.
Class: Metabolism > Metabolism of terpenoids and polyketides

[Zeaxanthin biosynthesis, lycopene => beta-carotene => zeaxanthin (module M01045, partly present)]
1. Lycopene => gamma-Carotene. Reaction R05341. No gene is listed for this step.
2. gamma-Carotene => beta-Carotene. Reaction R03824. No gene is listed for this step.
3. beta-Carotene => beta-Cryptoxanthin. beta-Carotene + 2 Reduced ferredoxin + H+ + Oxygen <=> beta-Cryptoxanthin + 2 Oxidized ferredoxin + H2O (R07558, EC 1.14.13.-). Catalysed by beta-carotene hydroxylase: PI93_023300.
4. beta-Cryptoxanthin => Zeaxanthin. beta-Cryptoxanthin + 2 Reduced ferredoxin + H+ + Oxygen <=> Zeaxanthin + 2 Oxidized ferredoxin + H2O (R07559, EC 1.14.13.-). Catalysed by beta-carotene hydroxylase: PI93_023300.

[Further reactions]
- Geranylgeranyl diphosphate => Prephytoene diphosphate. 2 Geranylgeranyl diphosphate <=> Diphosphate + Prephytoene diphosphate (R02065, EC 2.5.1.32). Catalysed by 15-cis-phytoene synthase: hpnD (PI93_013925).
- Prephytoene diphosphate => 15-cis-Phytoene. Prephytoene diphosphate <=> Diphosphate + 15-cis-Phytoene (R04218, EC 2.5.1.32). Catalysed by 15-cis-phytoene synthase: hpnD.
- Prephytoene diphosphate => 15-cis-Phytoene. Prephytoene diphosphate <=> all-trans-Phytoene + Diphosphate (R07270, EC 2.5.1.32). Catalysed by 15-cis-phytoene synthase: hpnD.
- (2'S)-Deoxymyxol 2'-alpha-L-fucoside <=> (3R,2'S)-Myxol 2'-alpha-L-fucoside (R07556, EC 1.14.13.-). Catalysed by beta-carotene hydroxylase: PI93_023300.
- (2'S)-Deoxymyxol 2'-(2,4-di-O-methyl-alpha-L-fucoside) <=> (3R,2'S)-Myxol 2'-(2,4-di-O-methyl-alpha-L-fucoside) (R07554, EC 1.14.13.-). Catalysed by beta-carotene hydroxylase: PI93_023300.
- Echinenone => 3'-Hydroxyechinenone. Echinenone + 2 Reduced ferredoxin + H+ + Oxygen <=> 3'-Hydroxyechinenone + 2 Oxidized ferredoxin + H2O (R07561, EC 1.14.13.-). Catalysed by beta-carotene hydroxylase: PI93_023300.
